MapMan bin: Chromatin organisation > post-translational histone modification > PRC1 bifunctional histone ubiquitination and methylation reader complex > core components > regulatory component EMF1
Species: Brassica napus
Database: MapMan bin assignment (PLAZA 5.0)
Identifier: 12.3.6.1.3
Parent bin: Chromatin organisation > post-translational histone modification > PRC1 bifunctional histone ubiquitination and methylation reader complex > core components

Genes assigned to this bin (6):
- A02p01040
- A03p05080
- A06p36400
- C02p05090
- C03p05810
- C07p42110
